One subsystem of Gut microbiome atlas model msp_1582, a genome-scale metabolic model of unclassified Butyricimonas (metagenomic species pangenome msp_1582): 8 reactions.
The model file names no subsystems; reactions are grouped by the subsystem or pathway that their identifiers have in BiGG, VMH, KEGG or MetaCyc, so a group may be only a fragment of its pathway.

1. Undecaprenyl-diphosphate phosphohydrolase, EC 3.6.1.27
   H2O + Bactoprenyl diphosphate -> Phosphate + H+ + Undecaprenylphosphate  (cytosol)

2. UDPMurAc(oyl-L-Ala-D-gamma-Glu-L-Lys-D-Ala-D-Ala):undecaprenyl-, EC 2.7.8.13
   Undecaprenylphosphate + UDPMurAc(oyl-L-Ala-D-gamma-Glu-L-Lys-D-Ala-D-Ala) <-> UMP + MurAc(oyl-L-Ala-D-gamma-Glu-L-Lys-D-Ala-D-Ala)-diphospho- undecaprenol  (cytosol)

3. UDPMurAc(oyl-L-Ala-D-gamma-Glu-L-Lys-D-Ala-D-Ala):undecaprenyl-, EC 2.7.8.13
   Undecaprenylphosphate + UDP-N-acetylmuramoyl-L-alanyl-D-glutamyl-6-carboxy-L-lysyl-D-alanyl- D-alanine <-> UMP + Undecaprenyl-diphospho-N-acetylmuramoyl-L-alanyl-D-glutamyl-meso-2-6-diaminopimeloyl-D-alanyl-D-alanine  (cytosol)

4. UDP-N-acetylglucosamine-N-acetylmuramyl-(pentapeptide)pyrophosphoryl-undecaprenol N-acetylglucosamine transferase, EC 2.4.1.227
   UDP-N-acetylglucosamine + Undecaprenyl-diphospho-N-acetylmuramoyl-L-alanyl-D-glutamyl-meso-2-6-diaminopimeloyl-D-alanyl-D-alanine <-> UDP + Undecaprenyl-diphospho-N-acetylmuramoyl--N-acetylglucosamine-L-ala-D-glu-meso-2-6-diaminopimeloyl-D-ala-D-ala  (cytosol)

5. UDP-N-acetylglucosamine-N-acetylmuramyl-(pentapeptide)pyrophosphoryl-undecaprenol N-acetylglucosamine transferase, EC 2.4.1.227
   UDP-N-acetylglucosamine + MurAc(oyl-L-Ala-D-gamma-Glu-L-Lys-D-Ala-D-Ala)-diphospho- undecaprenol <-> UDP + Undecaprenyl-diphospho-N-acetylmuramoyl-(N-acetylglucosamine)-L-alanyl-gamma-D-glutamyl-L-lysyl-D-alanyl-D-alanine  (cytosol)

6. Undecaprenyl-diphospho-N-acetylmuramoyl-(N-acetylglucosamine)-, EC 6.3.1.2
   ATP + NH3 + Undecaprenyl-diphospho-N-acetylmuramoyl-(N-acetylglucosamine)-L-alanyl-gamma-D-glutamyl-L-lysyl-D-alanyl-D-alanine -> ADP + Phosphate + H+ + Undecaprenyl-diphospho-N-acetylmuramoyl-(N-acetylglucosamine)-L-alanyl-D-isoglutaminyl-L-lysyl-D-alanyl-D-alanine  (cytosol)

7. glycyl-tRNA:undecaprenyl-diphospho-N-acetylmuramoyl-(N-acetylglucosamine)-L-alanyl-D-isoglutaminyl-L-lysyl-D-alanyl-D-alanine N6-glycyltransferase, EC 2.3.2.-
   Undecaprenyl-diphospho-N-acetylmuramoyl-(N-acetylglucosamine)-L-alanyl-D-isoglutaminyl-L-lysyl-D-alanyl-D-alanine + Glycyl-tRNA(Gly) <-> tRNA(Gly) + Und-PP-MurNAc-(GlcNAc)-L-Ala-D-isoglutaminyl-L-Lys-(Gly)-D-Ala-D-Ala  (cytosol)

8. L-alanyl-tRNA:undecaprenyl-diphospho-N-acetylmuramoyl-(N-acetylglucosamine)-L-alanyl-gamma-D-glutamyl-L-lysyl-D-alanyl-D-alanine N6-alanyltransferase, EC 2.3.2.10
   Undecaprenyl-diphospho-N-acetylmuramoyl-(N-acetylglucosamine)-L-alanyl-gamma-D-glutamyl-L-lysyl-D-alanyl-D-alanine + L-Alanyl-tRNA <-> tRNA(Ala) + Undecaprenyl-diphospho-N-acetylmuramoyl-(N-acetylglucosamine)-L-alanyl-gamma-D-glutamyl-L-lysyl-(L-alanyl)-D-alanyl-D-alanine  (cytosol)

Subsystem: Peptidoglycan biosynthesis